L-homocysteine biosynthesis in Cynara cardunculus var. scolymus

Class: Amino-acid biosynthesis. Proteins placed by automatic annotation (unreviewed entries).

Sub-pathway: L-homocysteine from S-adenosyl-L-homocysteine
Step 1 of 1: adenosylhomocysteinase (EC 3.13.2.1). Genes: Ccrd_021397 (A0A103Y0Q5), Ccrd_007028 (A0A118JU42)
  S-adenosyl-L-homocysteine + H2O = L-homocysteine + adenosine [RHEA:21708]
